One subsystem of Minicystis-rosea (paromita98/RECONSTRUCTION-OF-GENOME-SCALE-METABOLIC-MODEL), a genome-scale metabolic model of Minicystis rosea: 62 reactions and 8 genes.

1. ATP:L-aspartate 4-phosphotransferase, EC 2.7.2.4
   ATP + L-Aspartate <-> ADP + 4-Phospho-L-aspartate  (cytosol)
   Genes: NZ_CP016211_1_12417409_12418599 or NZ_CP016211_1_13410437_13409253
   KEGG R00480; MetaNetX MNXR96085

2. L-Aspartate-4-semialdehyde:NADP+ oxidoreductase (phosphorylating), EC 1.2.1.11
   Phosphate + NADP + L-Aspartate4-semialdehyde <-> H+ + NADPH + 4-Phospho-L-aspartate  (cytosol)
   Genes: NZ_CP016211_1_3671953_3672906
   KEGG R02291; MetaNetX MNXR96039

3. Succinyl-CoA:acetyl-CoA C-acyltransferase, EC 2.3.1.16
   CoA + 3-Oxoadipyl-CoA -> Acetyl-CoA + Succinyl-CoA  (cytosol)
   Genes: NZ_CP016211_1_11582027_11580759 or NZ_CP016211_1_11746263_11747450
   KEGG R00829; MetaNetX MNXR94967

4. acetyl-CoA:propanoyl-CoA 2-C-acetyltransferase, EC 2.3.1.16
   Acetyl-CoA + Propionyl-CoA <-> CoA + 2-Methylacetoacetyl-CoA  (cytosol)
   Genes: NZ_CP016211_1_11582027_11580759 or NZ_CP016211_1_11746263_11747450
   KEGG R00927; MetaNetX MNXR95195

5. butanoyl-CoA:acetyl-CoA C-butanoyltransferase, EC 2.3.1.16, 2.3.1.9
   Acetyl-CoA + Butyryl-CoA <-> CoA + 3-Oxohexanoyl-CoA  (cytosol)
   Genes: NZ_CP016211_1_11582027_11580759 or NZ_CP016211_1_11746263_11747450
   KEGG R01177; MetaNetX MNXR95196

6. (S)-Hydroxyhexanoyl-CoA:NAD+ oxidoreductase, EC 1.1.1.35
   NAD + (S)-Hydroxyhexanoyl-CoA <-> H+ + NADH + 3-Oxohexanoyl-CoA  (cytosol)
   Genes: NZ_CP016211_1_11580693_11578555 or NZ_CP016211_1_3588381_3586222
   KEGG R04748; MetaNetX MNXR100543

7. Octanoyl-CoA:acetyl-CoA C-acyltransferase, EC 2.3.1.16
   Acetyl-CoA + Octanoyl-CoA <-> CoA + 3-Oxodecanoyl-CoA  (cytosol)
   Genes: NZ_CP016211_1_11582027_11580759 or NZ_CP016211_1_11746263_11747450
   KEGG R03778; MetaNetX MNXR95198

8. (S)-Hydroxydecanoyl-CoA:NAD+ oxidoreductase, EC 1.1.1.35
   NAD + (S)-Hydroxydecanoyl-CoA <-> H+ + NADH + 3-Oxodecanoyl-CoA  (cytosol)
   Genes: NZ_CP016211_1_11580693_11578555 or NZ_CP016211_1_3588381_3586222
   KEGG R04743; MetaNetX MNXR100545

9. myristoyl-CoA:acetylCoA C-myristoyltransferase, EC 2.3.1.16
   Acetyl-CoA + Myristoyl-CoA <-> CoA + 3-Oxopalmitoyl-CoA  (cytosol)
   Genes: NZ_CP016211_1_11582027_11580759 or NZ_CP016211_1_11746263_11747450
   KEGG R03991; MetaNetX MNXR95203

10. (S)-3-Hydroxyhexadecanoyl-CoA:NAD+ oxidoreductase, EC 1.1.1.35
   NAD + (S)-3-Hydroxyhexadecanoyl-CoA <-> H+ + NADH + 3-Oxopalmitoyl-CoA  (cytosol)
   Genes: NZ_CP016211_1_11580693_11578555 or NZ_CP016211_1_3588381_3586222
   KEGG R04737; MetaNetX MNXR100548

11. Decanoyl-CoA:acetyl-CoA C-acyltransferase, EC 2.3.1.16
   Acetyl-CoA + Decanoyl-CoA <-> CoA + 3-Oxododecanoyl-CoA  (cytosol)
   Genes: NZ_CP016211_1_11582027_11580759 or NZ_CP016211_1_11746263_11747450
   KEGG R04742; MetaNetX MNXR95200

12. (S)-3-Hydroxydodecanoyl-CoA:NAD+ oxidoreductase, EC 1.1.1.35
   NAD + (S)-3-Hydroxydodecanoyl-CoA <-> H+ + NADH + 3-Oxododecanoyl-CoA  (cytosol)
   Genes: NZ_CP016211_1_11580693_11578555 or NZ_CP016211_1_3588381_3586222
   KEGG R04741; MetaNetX MNXR100546

13. Hexanoyl-CoA:acetyl-CoA C-acyltransferase, EC 2.3.1.16
   Acetyl-CoA + Hexanoyl-CoA <-> CoA + 3-Oxooctanoyl-CoA  (cytosol)
   Genes: NZ_CP016211_1_11582027_11580759 or NZ_CP016211_1_11746263_11747450
   KEGG R04747; MetaNetX MNXR109092

14. (S)-Hydroxyoctanoyl-CoA:NAD+ oxidoreductase, EC 1.1.1.35
   NAD + (S)-Hydroxyoctanoyl-CoA <-> H+ + NADH + 3-Oxooctanoyl-CoA  (cytosol)
   Genes: NZ_CP016211_1_11580693_11578555 or NZ_CP016211_1_3588381_3586222
   KEGG R04745; MetaNetX MNXR100544

15. rxn03796, EC 2.3.1.16
   CoA + Benzoyl acetyl-CoA <-> H+ + Acetyl-CoA + Benzoyl-CoA  (cytosol)
   Genes: NZ_CP016211_1_11582027_11580759 or NZ_CP016211_1_11746263_11747450
   KEGG R05506; MetaNetX MNXR109642

16. Acyl-CoA:acetyl-CoA C-acyltransferase, EC 2.3.1.16
   Acetyl-CoA + Acyl-CoA <-> CoA + 3-Oxoacyl-CoA  (cytosol)
   Genes: NZ_CP016211_1_11582027_11580759 or NZ_CP016211_1_11746263_11747450
   KEGG R00391; MetaNetX MNXR100928

17. (3S)-3-Hydroxyacyl-CoA:NAD+ oxidoreductase, EC 1.1.1.35
   NAD + (S)-3-Hydroxyacyl-CoA <-> H+ + NADH + 3-Oxoacyl-CoA  (cytosol)
   Genes: NZ_CP016211_1_11580693_11578555 or NZ_CP016211_1_3588381_3586222
   KEGG R01778; MetaNetX MNXR100551

18. Lauroyl-CoA:acetyl-CoA C-acyltransferase, EC 2.3.1.16
   Acetyl-CoA + Lauroyl-CoA <-> CoA + 3-Oxotetradecanoyl-CoA  (cytosol)
   Genes: NZ_CP016211_1_11582027_11580759 or NZ_CP016211_1_11746263_11747450
   KEGG R03858; MetaNetX MNXR95201

19. (S)-3-Hydroxytetradecanoyl-CoA:NAD+ oxidoreductase, EC 1.1.1.35
   H+ + NADH + 3-Oxotetradecanoyl-CoA -> NAD + (S)-3-Hydroxytetradecanoyl-CoA  (cytosol)
   Genes: NZ_CP016211_1_11580693_11578555 or NZ_CP016211_1_3588381_3586222
   KEGG R04739; MetaNetX MNXR100547

20. (S)-3-Hydroxytetradecanoyl-CoA hydro-lyase, EC 4.2.1.74
   (S)-3-Hydroxytetradecanoyl-CoA <-> H2O + (2E)-Tetradecenoyl-CoA  (cytosol)
   Genes: NZ_CP016211_1_11580693_11578555 or NZ_CP016211_1_3588339_3586228
   KEGG R04740; MetaNetX MNXR97891

21. rxn07681, EC 2.3.1.16
   Acetyl-CoA + OPC6-CoA <-> CoA + 3-Oxo-OPC8-CoA  (cytosol)
   Genes: NZ_CP016211_1_11582027_11580759 or NZ_CP016211_1_11746263_11747450
   KEGG R07891; MetaNetX MNXR111474

22. rxn07680, EC 1.1.1.35
   NAD + 3-Hydroxy-OPC8-CoA <-> H+ + NADH + 3-Oxo-OPC8-CoA  (cytosol)
   Genes: NZ_CP016211_1_11580693_11578555 or NZ_CP016211_1_3588381_3586222
   KEGG R07890; MetaNetX MNXR111473

23. rxn07685, EC 2.3.1.16
   Acetyl-CoA + OPC4-CoA <-> CoA + 3-Oxo-OPC6-CoA  (cytosol)
   Genes: NZ_CP016211_1_11582027_11580759 or NZ_CP016211_1_11746263_11747450
   KEGG R07895; MetaNetX MNXR111478

24. rxn07684, EC 1.1.1.35
   NAD + 3-Hydroxy-OPC6-CoA <-> H+ + NADH + 3-Oxo-OPC6-CoA  (cytosol)
   Genes: NZ_CP016211_1_11580693_11578555 or NZ_CP016211_1_3588381_3586222
   KEGG R07894; MetaNetX MNXR111477

25. rxn07689, EC 2.3.1.16
   Acetyl-CoA + (+)-7-Isojasmonic acid CoA <-> CoA + 3-Oxo-OPC4-CoA  (cytosol)
   Genes: NZ_CP016211_1_11582027_11580759 or NZ_CP016211_1_11746263_11747450
   KEGG R07899; MetaNetX MNXR111482

26. rxn07688, EC 1.1.1.35
   NAD + 3-Hydroxy-OPC4-CoA <-> H+ + NADH + 3-Oxo-OPC4-CoA  (cytosol)
   Genes: NZ_CP016211_1_11580693_11578555 or NZ_CP016211_1_3588381_3586222
   KEGG R07898; MetaNetX MNXR111481

27. rxn07727, EC 2.3.1.16
   Acetyl-CoA + (4Z,7Z,10Z,13Z,16Z,19Z)-Docosahexaenoyl-CoA <-> CoA + (6Z,9Z,12Z,15Z,18Z,21Z)-3-Oxotetracosahexa-6,9,12,15,18,21-enoyl-CoA  (cytosol)
   Genes: NZ_CP016211_1_11582027_11580759 or NZ_CP016211_1_11746263_11747450
   KEGG R07937; MetaNetX MNXR111520

28. rxn07743, EC 2.3.1.16
   Acetyl-CoA + (4Z,7Z,10Z,13Z,16Z)-Docosapentaenoyl-CoA <-> CoA + (6Z,9Z,12Z,15Z,18Z)-3-Oxotetracosapenta-6,9,12,15,18-enoyl-CoA  (cytosol)
   Genes: NZ_CP016211_1_11582027_11580759 or NZ_CP016211_1_11746263_11747450
   KEGG R07953; MetaNetX MNXR111536

29. 7-methyl-3-oxo-6-octenoyl-CoA:acetyl-CoA C-acyltransferase, EC 2.3.1.16
   CoA + 7-Methyl-3-oxo-6-octenoyl-CoA <-> Acetyl-CoA + 5-Methylhex-4-enoyl-CoA  (cytosol)
   Genes: NZ_CP016211_1_11582027_11580759 or NZ_CP016211_1_11746263_11747450
   KEGG R08091; MetaNetX MNXR111670

30. 3-methylcrotonyl-CoA:acetyl-CoA C-acyltransferase, EC 2.3.1.16
   CoA + 5-Methyl-3-oxo-4-hexenoyl-CoA <-> H+ + Acetyl-CoA + Dimethylacryloyl-CoA  (cytosol)
   Genes: NZ_CP016211_1_11582027_11580759 or NZ_CP016211_1_11746263_11747450
   KEGG R08095; MetaNetX MNXR111674

31. 3-Hydroxyisopentyl-CoA hydro-lyase, EC 4.2.1.17
   3-Hydroxyisovaleryl-CoA <-> H+ + H2O + Dimethylacryloyl-CoA  (cytosol)
   Genes: NZ_CP016211_1_11580693_11578555 or NZ_CP016211_1_3588339_3586228
   KEGG R04137; MetaNetX MNXR97882

32. (S)-3-Hydroxybutanoyl-CoA:NAD+ oxidoreductase, EC 1.1.1.35
   NAD + (S)-3-Hydroxybutyryl-CoA <-> H+ + NADH + Acetoacetyl-CoA  (cytosol)
   Genes: NZ_CP016211_1_11580693_11578555 or NZ_CP016211_1_3588381_3586222
   KEGG R01975; MetaNetX MNXR100541

33. 3-Hydroxypropionyl-CoA hydro-lyase, EC 4.2.1.17
   3-Hydroxypropanoyl-CoA <-> H2O + Acrylyl-CoA  (cytosol)
   Genes: NZ_CP016211_1_11580693_11578555 or NZ_CP016211_1_3588339_3586228
   KEGG R03045; MetaNetX MNXR100691

34. (S)-3-Hydroxydodecanoyl-CoA hydro-lyase, EC 4.2.1.74
   (S)-3-Hydroxydodecanoyl-CoA <-> H2O + (2E)-Dodecenoyl-CoA  (cytosol)
   Genes: NZ_CP016211_1_11580693_11578555 or NZ_CP016211_1_3588339_3586228
   KEGG R04170; MetaNetX MNXR97890

35. (2S,3S)-3-Hydroxy-2-methylbutanoyl-CoA hydro-liase, EC 4.2.1.17
   2-methyl-3-hydroxy-butyryl-CoA <-> H2O + Tiglyl-CoA  (cytosol)
   Genes: NZ_CP016211_1_11580693_11578555 or NZ_CP016211_1_3588339_3586228
   KEGG R04204; MetaNetX MNXR97894

36. Enoyl-CoA-hydratase-1, EC 4.2.1.17
   H+ + H2O + Tiglyl-CoA <-> 3-Hydroxy-2-methyl-butyryl-CoA  (cytosol)
   Genes: NZ_CP016211_1_11580693_11578555 or NZ_CP016211_1_3588339_3586228

37. (S)-3-Hydroxyisobutyryl-CoA hydro-lyase, EC 4.2.1.17
   H2O + Methacrylyl-CoA <-> (S)-3-Hydroxyisobutyryl-CoA  (cytosol)
   Genes: NZ_CP016211_1_11580693_11578555 or NZ_CP016211_1_3588339_3586228
   MetaNetX MNXR97885

38. (S)-3-Hydroxyhexadecanoyl-CoA hydro-lyase, EC 4.2.1.74
   (S)-3-Hydroxyhexadecanoyl-CoA <-> H2O + (2E)-Hexadecenoyl-CoA  (cytosol)
   Genes: NZ_CP016211_1_11580693_11578555 or NZ_CP016211_1_3588339_3586228
   KEGG R04738; MetaNetX MNXR97892

39. (S)-Hydroxydecanoyl-CoA hydro-lyase, EC 4.2.1.74
   (S)-Hydroxydecanoyl-CoA <-> H2O + (2E)-Decenoyl-CoA  (cytosol)
   Genes: NZ_CP016211_1_11580693_11578555 or NZ_CP016211_1_3588339_3586228
   KEGG R04744; MetaNetX MNXR97889

40. (S)-Hydroxyoctanoyl-CoA hydro-lyase, EC 4.2.1.74
   (S)-Hydroxyoctanoyl-CoA <-> H2O + (2E)-Octenoyl-CoA  (cytosol)
   Genes: NZ_CP016211_1_11580693_11578555 or NZ_CP016211_1_3588339_3586228
   KEGG R04746; MetaNetX MNXR97888

41. (S)-Hydroxyhexanoyl-CoA hydro-lyase, EC 4.2.1.74
   (S)-Hydroxyhexanoyl-CoA <-> H2O + (2E)-Hexenoyl-CoA  (cytosol)
   Genes: NZ_CP016211_1_11580693_11578555 or NZ_CP016211_1_3588339_3586228
   KEGG R04749; MetaNetX MNXR97886

42. 3alpha,7alpha,24-trihydroxy-5beta-cholestanoyl-CoA:NAD+ oxidoreductase, EC 1.1.1.35
   NAD + 3alpha,7alpha,24-Trihydroxy-5beta-cholestanoyl-CoA <-> H+ + NADH + 3alpha,7alpha-Dihydroxy-5beta-24-oxocholestanoyl-CoA  (cytosol)
   Genes: NZ_CP016211_1_11580693_11578555 or NZ_CP016211_1_3588381_3586222
   KEGG R04810; MetaNetX MNXR109134

43. acetyl-CoA C-acyltransferase, putative / 3-ketoacyl-CoA thiolase, putative, EC 2.3.1.16
   CoA + 3alpha,7alpha-Dihydroxy-5beta-24-oxocholestanoyl-CoA -> Propionyl-CoA + Chenodeoxyglycocholoyl-CoA  (cytosol)
   Genes: NZ_CP016211_1_11582027_11580759 or NZ_CP016211_1_11746263_11747450

44. 3alpha,7alpha,12alpha,24-tetrahydroxy-5beta-cholestanoyl-CoA:NAD+ oxidoreductase, EC 1.1.1.35
   NAD + 3alpha,7alpha,12alpha,24-Tetrahydroxy-5beta-cholestanoyl-CoA <-> H+ + NADH + 3alpha,7alpha,12alpha-Trihydroxy-5beta-24-oxocholestanoyl-CoA  (cytosol)
   Genes: NZ_CP016211_1_11580693_11578555 or NZ_CP016211_1_3588381_3586222
   KEGG R04812; MetaNetX MNXR109136

45. 3alpha,7alpha,12alpha,24-tetrahydroxy-5beta-cholestanoyl-CoA:NAD+ oxidoreductase, EC 1.1.1.35
   NAD + (24R,25R)-3alpha,7alpha,12alpha,24-Tetrahydroxy-5beta-cholestan-26- oyl-CoA <-> H+ + NADH + 3alpha,7alpha,12alpha-Trihydroxy-5beta-24-oxocholestanoyl-CoA  (cytosol)
   Genes: NZ_CP016211_1_11580693_11578555 or NZ_CP016211_1_3588381_3586222

46. (3S)-3-Hydroxyacyl-CoA:NAD+ oxidoreductase, EC 1.1.1.35
   NAD + (Hydroxymethylphenyl)succinyl-CoA <-> H+ + NADH + Benzoylsuccinyl-CoA  (cytosol)
   Genes: NZ_CP016211_1_11580693_11578555 or NZ_CP016211_1_3588381_3586222
   KEGG R05575; MetaNetX MNXR109693

47. cis-2-Methyl-5-isopropylhexa-2,5-dienoyl-CoA hydro-lyase, EC 4.2.1.17
   H2O + cis-2-Methyl-5-isopropylhexa-2,5-dienoyl-CoA <-> 3-Hydroxy-2,6-dimethyl-5-methylene-heptanoyl-CoA  (cytosol)
   Genes: NZ_CP016211_1_11580693_11578555 or NZ_CP016211_1_3588339_3586228
   KEGG R06411; MetaNetX MNXR110228

48. trans-2-Methyl-5-isopropylhexa-2,5-dienoyl-CoA hydro-lyase, EC 4.2.1.17
   H2O + trans-2-Methyl-5-isopropylhexa-2,5-dienoyl-CoA <-> 3-Hydroxy-2,6-dimethyl-5-methylene-heptanoyl-CoA  (cytosol)
   Genes: NZ_CP016211_1_11580693_11578555 or NZ_CP016211_1_3588339_3586228
   KEGG R06412; MetaNetX MNXR110229

49. (S)-3-hydroxyacyl-CoA:NAD+ oxidoreductase, EC 1.1.1.35
   H+ + NADH + 3-Oxoadipyl-CoA -> NAD + (3S)-3-Hydroxyadipyl-CoA  (cytosol)
   Genes: NZ_CP016211_1_11580693_11578555 or NZ_CP016211_1_3588381_3586222
   KEGG R06941; MetaNetX MNXR100555

50. (3S)-3-hydroxyacyl-CoA hydro-lyase, EC 4.2.1.17
   H2O + 5-Carboxy-2-pentenoyl-CoA <-> H+ + (3S)-3-Hydroxyadipyl-CoA  (cytosol)
   Genes: NZ_CP016211_1_11580693_11578555 or NZ_CP016211_1_3588339_3586228
   MetaNetX MNXR110666

51. (3S)-3-Hydroxyacyl-CoA hydro-lyase, EC 4.2.1.74
   (S)-3-Hydroxyacyl-CoA <-> H2O + trans-2-Enoyl-CoA  (cytosol)
   Genes: NZ_CP016211_1_11580693_11578555 or NZ_CP016211_1_3588339_3586228
   KEGG R02685; MetaNetX MNXR107667

52. (3R)-3-Hydroxyacyl-CoA hydro-lyase, EC 4.2.1.17
   (R)-3-Hydroxyacyl-CoA <-> H2O + cis-2,3-Dehydroacyl-CoA  (cytosol)
   Genes: NZ_CP016211_1_11580693_11578555 or NZ_CP016211_1_3588339_3586228
   KEGG R03224; MetaNetX MNXR108030

53. rxn07679, EC 4.2.1.74
   3-Hydroxy-OPC8-CoA <-> H2O + trans-2-Enoyl-OPC8-CoA  (cytosol)
   Genes: NZ_CP016211_1_11580693_11578555 or NZ_CP016211_1_3588339_3586228
   KEGG R07889; MetaNetX MNXR111472

54. rxn07683, EC 4.2.1.74
   3-Hydroxy-OPC6-CoA <-> H2O + trans-2-Enoyl-OPC6-CoA  (cytosol)
   Genes: NZ_CP016211_1_11580693_11578555 or NZ_CP016211_1_3588339_3586228
   KEGG R07893; MetaNetX MNXR111476

55. rxn07687, EC 4.2.1.74
   3-Hydroxy-OPC4-CoA <-> H2O + trans-2-Enoyl-OPC4-CoA  (cytosol)
   Genes: NZ_CP016211_1_11580693_11578555 or NZ_CP016211_1_3588339_3586228
   KEGG R07897; MetaNetX MNXR111480

56. 3-hydroxy-5-methylhex-4-enoyl-CoA hydro-lyase, EC 4.2.1.17
   H2O + (2E)-5-Methylhexa-2,4-dienoyl-CoA <-> 3-Hydroxy-5-methylhex-4-enoyl-CoA  (cytosol)
   Genes: NZ_CP016211_1_11580693_11578555 or NZ_CP016211_1_3588339_3586228
   KEGG R08093; MetaNetX MNXR111672

57. 3-hydroxy-5-methylhex-4-enoyl-CoA:NAD+ oxidoreductase, EC 1.1.1.35
   NAD + 3-Hydroxy-5-methylhex-4-enoyl-CoA <-> H+ + NADH + 5-Methyl-3-oxo-4-hexenoyl-CoA  (cytosol)
   Genes: NZ_CP016211_1_11580693_11578555 or NZ_CP016211_1_3588381_3586222
   KEGG R08094; MetaNetX MNXR111673

58. 3-hydroxyacyl-CoA dehydratase (3-hydroxyoctadecanoyl-CoA), EC 4.2.1.17
   (S)-3-Hydroxyoctadecanoyl-CoA <-> H2O + (2E)-Octadecenoyl-CoA  (cytosol)
   Genes: NZ_CP016211_1_11580693_11578555 or NZ_CP016211_1_3588339_3586228

59. 3-hydroxyacyl-CoA dehydrogenase (3-oxooctadecanoyl-CoA), EC 1.1.1.35
   NAD + (S)-3-Hydroxyoctadecanoyl-CoA -> H+ + NADH + 3-Oxostearoyl-CoA  (cytosol)
   Genes: NZ_CP016211_1_11580693_11578555 or NZ_CP016211_1_3588381_3586222

60. 3-ketoacyl-CoA thiolase, EC 2.3.1.16
   CoA + 3-Oxostearoyl-CoA -> H+ + Acetyl-CoA + Palmitoyl-CoA  (cytosol)
   Genes: NZ_CP016211_1_11582027_11580759 or NZ_CP016211_1_11746263_11747450

61. Enoyl-CoA hydratase, EC 4.2.1.17
   H+ + H2O + Methacrylyl-CoA <-> 3-Hydroxyisobutyryl-CoA  (cytosol)
   Genes: NZ_CP016211_1_11580693_11578555 or NZ_CP016211_1_3588339_3586228

62. 3-Hydroxy-2-methylpropanoate:NAD+ oxidoreductase, EC 1.1.1.35
   NAD + (2R)-3-hydroxy-2-methylpropanoate <-> H+ + NADH + (2S)-2-methyl-3-oxopropanoate  (cytosol)
   Genes: NZ_CP016211_1_11580693_11578555 or NZ_CP016211_1_3588381_3586222

Genes: NZ_CP016211_1_12417409_12418599, NZ_CP016211_1_13410437_13409253, NZ_CP016211_1_11582027_11580759, NZ_CP016211_1_11746263_11747450, NZ_CP016211_1_11580693_11578555, NZ_CP016211_1_3588381_3586222, NZ_CP016211_1_3671953_3672906, NZ_CP016211_1_3588339_3586228

Subsystem: platensimycin biosynthesis